Organism: Leersia perrieri

Inferred computationally, by protein orthology, from the curated rice pathway; names of forms and residue numbers follow that pathway's proteins.

Steps (the source gives no order):

Step 1: ornithine carbamoyltransferase
Equation: L-Cit + Pi -> L-Orn + CAP
Takes place in: cytosol
Catalysed by: LPERR02G23910, ornithine carbamoyltransferase activity (EC 2.1.3.3)
Where:
  L-Cit = L-citrulline zwitterion
  L-Orn = L-ornithinium(1+)
  CAP = carbamoyl phosphate(2-)
Follows, from another pathway: Synthesis of L-Ornithine catalyzed by acetyltransferase

Step 2: pyrroline-5-carboxylate reductase
Equation: 1PYR-5COOH + NAD(P)H + H+ -> L-Pro + NAD(P)+
Takes place in: cytosol
Catalysed by: LPERR01G38160, pyrroline-5-carboxylate reductase activity (EC 1.5.1.2)
Where:
  1PYR-5COOH = (S)-1-pyrroline-5-carboxylate
  NAD(P)H = any of NADH, NADPH
  L-Pro = L-proline zwitterion
  NAD(P)+ = any of NAD+, NADP+

Genes (2): LPERR01G38160, LPERR02G23910

Pathway: Proline biosynthesis V (from arginine)
Plant Reactome R-LPE-1119318; GO: L-proline biosynthetic process (GO:0055129)

Part of: Amino acid biosynthesis